# RNA processing > mRNA silencing > miRNA pathway > DCL1-HYL1 miRNA biogenesis complex > component TOUGH

Organism: Sorghum bicolor
Source: MapMan bin assignment (PLAZA 5.0)

Genes assigned to this bin (1):
- LOC8078300 (G patch domain-containing protein TGH homolog)

Identifier: 16.9.2.1.4
Parent bin: RNA processing > mRNA silencing > miRNA pathway > DCL1-HYL1 miRNA biogenesis complex
